Sulfate activation for sulfonation

Organism: Eragrostis curvula
Source: Plant Reactome R-ECU-1119529; GO: 3'-phosphoadenosine 5'-phosphosulfate biosynthetic process (GO:0050428)

Inferred computationally, by protein orthology, from the curated rice pathway; names of forms and residue numbers follow that pathway's proteins.

Part of: Inorganic nutrients metabolism

Steps:

1. sulfate+ATP->diphosphate+adenosine 5'-phosphosulfate
Reaction: ATP + SO4(2-) -> APS + diphosphate
Location: plastid stroma
Catalysed by: sulfate adenylyltransferase, sulfate adenylyltransferase (ATP) activity (EC 2.7.7.4)
Where:
  SO4(2-) = sulfate
  APS = 5'-adenylyl sulfate(2-)
  sulfate adenylyltransferase = any of Homologues of sulfate adenylyltransferase (LOC_OS03G53230.1), Homologues of sulfate adenylyltransferase (LOC_OS04G02050.1)
  Homologues of sulfate adenylyltransferase (LOC_OS03G53230.1) = any of EJB05_04566, EJB05_55287
  Homologues of sulfate adenylyltransferase (LOC_OS04G02050.1) = any of EJB05_46975, EJB05_57255

Genes (4): EJB05_04566, EJB05_46975, EJB05_55287, EJB05_57255